Organism: Homo sapiens

Components:
1. RBFOX3 (RNA binding protein fox-1 homolog 3, UniProt A6NFN3)
2. ATP1A2 (Sodium/potassium-transporting ATPase subunit alpha-2, UniProt P50993)
3. LIMK1 (LIM domain kinase 1, UniProt P53667)
4. SACK1F (Scaffolding CK1 anchoring protein F, UniProt Q8NEG4)

hu.MAP: huMAP3_15321.1
Evidence: machine learning method evidence used in automatic assertion (ECO:0008004)

Complex: Predicted complex ATP1A2-LIMK1-RBFOX3-SACK1F
Complex Portal accession: CPX-16242